One subsystem of KBase model GCF_001412615.1, a genome-scale metabolic model of Pyrodictium delaneyi: 6 reactions and 1 gene.
The model file names no subsystems; reactions are grouped by the subsystem or pathway that their identifiers have in BiGG, VMH, KEGG or MetaCyc, so a group may be only a fragment of its pathway.

1. rxn03012, EC 3.5.99.-
   L-2-Amino-6-oxopimelate -> H2O + H+ + tetrahydrodipicolinate  (cytosol)

2. N-Succinyl-LL-2,6-diaminoheptanedioate amidohydrolase, EC 3.5.1.18
   H2O + N-Succinyl-L-2,6-diaminopimelate <-> Succinate + LL-2,6-Diaminopimelate  (cytosol)
   Genes: Pyrde_RS03455

3. meso-2,6-diaminoheptanedioate carboxy-lyase (L-lysine-forming), EC 4.1.1.20
   H+ + meso-2,6-Diaminopimelate -> CO2 + L-Lysine  (cytosol)

4. 2,3,4,5-Tetrahydrodipicolinate:NADP+ oxidoreductase, EC 1.3.1.26
   NADPH + H+ + Dihydrodipicolinate -> NADP + tetrahydrodipicolinate  (cytosol)

5. UDP-N-acetylmuramoyl-L-alanyl-D-glutamate:(L)-meso-2,6-diaminoheptanedioate gamma-ligase (ADP-forming), EC 6.3.2.13
   ATP + meso-2,6-Diaminopimelate + UDP-N-acetylmuramoyl-L-alanyl-D-glutamate -> ADP + Phosphate + H+ + UDP-N-acetylmuramoyl-L-alanyl-D-gamma-glutamyl-meso-2-6-diaminopimelate  (cytosol)

6. UDP-N-acetylmuramoyl-L-alanyl-D-glutamyl-meso-2,6-diaminoheptanedioate:D-alanyl-D-alanine ligase(ADP-forming), EC 6.3.2.10, 6.3.2.15
   ATP + Ala-Ala + UDP-N-acetylmuramoyl-L-alanyl-D-gamma-glutamyl-meso-2-6-diaminopimelate -> ADP + Phosphate + H+ + UDP-N-acetylmuramoyl-L-alanyl-D-glutamyl-6-carboxy-L-lysyl-D-alanyl- D-alanine  (cytosol)

Subsystem: Lysine biosynthesis